4 hydroxyphenylacetate catabolism in Duganella zoogloeoides ATCC 25935
Subsystem of EMBL GEMs Duganella zoogloeoides ATCC 25935, a genome-scale metabolic model of Duganella zoogloeoides ATCC 25935. It holds 5 reactions and 2 genes.
The model file names no subsystems; reactions are grouped by the subsystem or pathway that their identifiers have in BiGG, VMH, KEGG or MetaCyc, so a group may be only a fragment of its pathway.

- O2 + 3-4-Dihydroxyphenylacetate => H+ + 2-Hydroxy-5-carboxymethylmuconate-Semialdehyde in the cytosol. 3 4 dihydroxyphenylacetate 2 3 dioxygenase (EC 1.13.11.15), no gene assigned.
- H2O + NAD+ + 2-Hydroxy-5-carboxymethylmuconate-Semialdehyde => 2 H+ + NADH + 5-Carboxymethyl-2-hydroxymuconate in the cytosol. 4 carboxy 2 hydroxymuconate 6 semialdehyde dehydrogenase (EC 1.2.1.60), encoded by F460_RS0109155 [WP_019921400_1].
- H+ + 5-Carboxy-2-oxohept-3-enedioate => CO2 + 2-Hydroxyhepta-2-4-dienedioate in the cytosol. 5 carboxy 2 oxohept 3 enedioate decarboxylation, encoded by F460_RS0118405 [WP_026637535_1].
- H2O + 2-Hydroxyhepta-2-4-dienedioate => 4-Hydroxy-2-ketopimelate in the cytosol. 2hh24dd hydratase, no gene assigned.
- 4-Hydroxy-2-ketopimelate => Pyruvate + Succinic semialdehyde in the cytosol. 4h2kpi Lyase (EC 4.1.2.52), no gene assigned.

Genes: F460_RS0109155, F460_RS0118405